A KEGG organism pathway
Organism: Piliocolobus tephrosceles (Ugandan red Colobus) (Eukaryotes > Animals > Mammals > Primates)
Projected from a reference pathway through KEGG orthologs, so not all of it need apply to this organism.

Interactions and regulation (reference wiring, genes placed by orthology)
  TCN1 binds Cyanocobalamin/Methylcobalamin/Cobamide coenzyme.
  ZNF143/ZNF76 is linked to THAP11 (relation type not given).
  MMAB activates Cob(II)alamin by binding.
  Cobamide coenzyme activates MMUT.
  Cobamide coenzyme binds MMAA.
  MMAA binds MMUT.
  CBLIF binds Cyanocobalamin/Methylcobalamin/Cobamide coenzyme.
  TCN2 binds Cyanocobalamin/Methylcobalamin/Cobamide coenzyme.
  TCN2 binds CD320.
  CD320 binds TCN2.
  TCN2 dissociates from Cyanocobalamin/Methylcobalamin/Cobamide coenzyme.
  Hydroxocobalamin/Cyanocobalamin/Methylcobalamin activates MMACHC by binding.
  Cob(II)alamin binds MMADHC.
  Cob(II)alamin activates MMADHC by binding.
  MMADHC changes state to Cob(II)alamin.
  [Methionine synthase]-cob(II)alamin activates MTRR by binding.

Genes
  MTR (111545232): methionine synthase isoform X1 [K00548; EC 2.1.1.13]
  MTRR (111546734): methionine synthase reductase [K00597; EC 1.16.1.8]
  MMAB (111533266): corrinoid adenosyltransferase isoform X1 [K00798; EC 2.5.1.17]
  MMUT (111543123): methylmalonyl-CoA mutase, mitochondrial [K01847; EC 5.4.99.2]
  ABCD4 (111520757): ATP-binding cassette sub-family D member 4 isoform X1 [K05678; EC 7.6.2.8]
  CD320 (111530272): CD320 antigen isoform X1 [K06734]
  MMAA (111552711): GTPase [K07588; EC 3.6.5.-]
  PRDX1 (111548762): peroxiredoxin-1 [K13279; EC 1.11.1.24]
  CBLIF (111544977): gastric intrinsic factor [K14615]
  LMBRD1 (111554642): LMBR1 domain-containing protein 1 [K14617]
  MMACHC (111548761): methylmalonic aciduria and homocystinuria type C protein [K14618; EC 1.16.1.6, 2.5.1.151]
  TCN2 (111521838): transcobalamin-2 [K14619]
  ZNF143 (111524642): zinc finger protein 143/76 [K20828]
  ZNF76 (111542955): zinc finger protein 143/76 [K20828]
  THAP11 (111541365): THAP domain-containing protein 11 [K23211]
  TCN1 (111544840): transcobalamin-1 [K25741]
  MMADHC (111546126): cobalamin trafficking protein CblD [K26006]

This pathway is Cobalamin transport and metabolism - Piliocolobus tephrosceles (Ugandan red Colobus).
KEGG pathway pteh04980
Class: Organismal Systems > Digestive system
